Pathway: Lysine degradation - Bombella sp. ESL0368
KEGG pathway bob00310
Organism: Bombella sp. ESL0368 (Prokaryotes > Bacteria > Alphaproteobacteria > Bombella)
Genes are placed on KEGG's reference pathway by orthology. The organism may not use every step.
Class: Metabolism > Amino acid metabolism

Reactions
5-Oxopentanoate <=> Glutarate. 5-Oxopentanoate + NAD+ + H2O <=> Glutarate + NADH + H+ (R02401, EC 1.2.1.20). Catalysed by succinate-semialdehyde dehydrogenase / glutarate-semialdehyde dehydrogenase: GN304_08240.
[Dihydrolipoyllysine-residue succinyltransferase] S-glutaryldihydrolipoyllysine => Glutaryl-CoA. Glutaryl-CoA + Enzyme N6-(dihydrolipoyl)lysine <=> CoA + [Dihydrolipoyllysine-residue succinyltransferase] S-glutaryldihydrolipoyllysine (R02571, EC 2.3.1.61). Catalysed by 2-oxoglutarate dehydrogenase E2 component (dihydrolipoamide succinyltransferase): sucB (GN304_00030).
Enzyme N6-(dihydrolipoyl)lysine => Enzyme N6-(lipoyl)lysine. Enzyme N6-(dihydrolipoyl)lysine + NAD+ <=> Enzyme N6-(lipoyl)lysine + NADH + H+ (R07618, EC 1.8.1.4). Catalysed by dihydrolipoyl dehydrogenase: lpdA (GN304_04080).
L-Lysine <=> (3S)-3,6-Diaminohexanoate (R00461, EC 5.4.3.2). Catalysed by lysine 2,3-aminomutase: GN304_06075.
